One carbon pool by folate - Candidatus Brocadia pituitae
KEGG pathway bpit00670
Organism: Candidatus Brocadia pituitae (Prokaryotes > Bacteria > Planctomycetota > Brocadia)
Projected from a reference pathway through KEGG orthologs, so not all of it need apply to this organism.
Class: Metabolism > Metabolism of cofactors and vitamins

C1-unit interconversion, prokaryotes (module M00140, complete in this genome):
1. Tetrahydrofolate <=> 5,10-Methylenetetrahydrofolate. 5,10-Methylenetetrahydrofolate + Glycine + H2O <=> Tetrahydrofolate + L-Serine (R00945, EC 2.1.2.1). Catalysed by glycine hydroxymethyltransferase: BPIT_04470.
2. 5,10-Methylenetetrahydrofolate <=> 5,10-Methenyltetrahydrofolate. 5,10-Methylenetetrahydrofolate + NADP+ <=> 5,10-Methenyltetrahydrofolate + NADPH (R01220, EC 1.5.1.5). Catalysed by methylenetetrahydrofolate dehydrogenase (NADP+) / methenyltetrahydrofolate cyclohydrolase: BPIT_02140.
3. 5,10-Methenyltetrahydrofolate <=> 10-Formyltetrahydrofolate. 5,10-Methenyltetrahydrofolate + H2O <=> 10-Formyltetrahydrofolate + H+ (R01655, EC 3.5.4.9). Catalysed by methylenetetrahydrofolate dehydrogenase (NADP+) / methenyltetrahydrofolate cyclohydrolase: BPIT_02140.
4. 10-Formyltetrahydrofolate <=> Tetrahydrofolate. Tetrahydrofolate + Formate + ATP <=> ADP + Orthophosphate + 10-Formyltetrahydrofolate (R00943, EC 6.3.4.3). Catalysed by formate--tetrahydrofolate ligase: BPIT_02340.

Methionine degradation (module M00035, partly present):
1. L-Methionine => S-Adenosyl-L-methionine. Orthophosphate + Diphosphate + S-Adenosyl-L-methionine <=> ATP + L-Methionine + H2O (R00177, EC 2.5.1.6). Catalysed by S-adenosylmethionine synthetase: BPIT_02310, BPIT_35070.
2. S-Adenosyl-L-methionine => S-Adenosyl-L-homocysteine. S-Adenosyl-L-methionine + DNA cytosine <=> S-Adenosyl-L-homocysteine + 5-Methylcytosine in DNA (R04858, EC 2.1.1.37). Catalysed by DNA (cytosine-5)-methyltransferase 1: BPIT_08200.
3. S-Adenosyl-L-homocysteine => L-Homocysteine. S-Adenosyl-L-homocysteine + H2O <=> Adenosine + L-Homocysteine (R00192, EC 3.13.2.1). Catalysed by adenosylhomocysteinase: BPIT_02300.
4. L-Serine + L-Homocysteine => L-Cystathionine. Reaction R01290. No gene is listed for this step.

Further reactions:
- Tetrahydrofolate <=> 5,10-Methylenetetrahydrofolate. [Protein]-S8-aminomethyldihydrolipoyllysine + Tetrahydrofolate <=> Dihydrolipoylprotein + 5,10-Methylenetetrahydrofolate + Ammonia (R04125, EC 2.1.2.10). Catalysed by glycine cleavage system T protein (aminomethyltransferase): BPIT_04350.
- Dihydrofolate <=> Tetrahydrofolate. Tetrahydrofolate + NAD+ <=> Dihydrofolate + NADH + H+ (R00936, EC 1.5.1.3). Catalysed by dihydrofolate reductase: BPIT_19700.
- Dihydrofolate <=> Tetrahydrofolate. Tetrahydrofolate + NADP+ <=> Dihydrofolate + NADPH + H+ (R00939, EC 1.5.1.3). Catalysed by dihydrofolate reductase: BPIT_19700.
- 5,10-Methylenetetrahydrofolate <=> Tetrahydrofolate. 5,10-Methylenetetrahydrofolate + dUMP + NADPH + H+ <=> Tetrahydrofolate + dTMP + NADP+ (R06613, EC 2.1.1.148). Catalysed by thymidylate synthase (FAD): BPIT_12300.
- 5,10-Methylenetetrahydrofolate => 5-Methyltetrahydrofolate. 5-Methyltetrahydrofolate + NAD+ <=> 5,10-Methylenetetrahydrofolate + NADH + H+ (R07168, EC 1.5.1.54). Catalysed by methylenetetrahydrofolate reductase (NADH): BPIT_05160.
- 5,10-Methenyltetrahydrofolate => Folinic acid. Folinic acid <=> 5,10-Methenyltetrahydrofolate + H2O (R02300, EC 2.1.2.10). Catalysed by glycine cleavage system T protein (aminomethyltransferase): BPIT_04350.
- 5,10-Methenyltetrahydrofolate => Tetrahydrofolate. 5'-Phosphoribosylglycinamide + 5,10-Methenyltetrahydrofolate + H2O <=> 5'-Phosphoribosyl-N-formylglycinamide + Tetrahydrofolate (R04326, EC 2.1.2.2). Catalysed by phosphoribosylglycinamide formyltransferase 1: BPIT_12740.
- 10-Formyltetrahydrofolate <=> Tetrahydrofolate. 10-Formyltetrahydrofolate + 5'-Phosphoribosylglycinamide <=> Tetrahydrofolate + 5'-Phosphoribosyl-N-formylglycinamide (R04325, EC 2.1.2.2). Catalysed by phosphoribosylglycinamide formyltransferase 1: BPIT_12740.
- 10-Formyltetrahydrofolate <=> Tetrahydrofolate. 10-Formyltetrahydrofolate + 1-(5'-Phosphoribosyl)-5-amino-4-imidazolecarboxamide <=> Tetrahydrofolate + 1-(5'-Phosphoribosyl)-5-formamido-4-imidazolecarboxamide (R04560, EC 2.1.2.3). Catalysed by phosphoribosylaminoimidazolecarboxamide formyltransferase / IMP cyclohydrolase: BPIT_05700.
- Folate => Tetrahydrofolate. Tetrahydrofolate + 2 NAD+ <=> Folate + 2 NADH + 2 H+ (R00937, EC 1.5.1.3). Catalysed by dihydrofolate reductase: BPIT_19700.
- Folate => Tetrahydrofolate. Tetrahydrofolate + 2 NADP+ <=> Folate + 2 NADPH + 2 H+ (R00940, EC 1.5.1.3). Catalysed by dihydrofolate reductase: BPIT_19700.
- Folate <=> Dihydrofolate. Dihydrofolate + NAD+ <=> Folate + NADH + H+ (R02235, EC 1.5.1.3). Catalysed by dihydrofolate reductase: BPIT_19700.
- Folate <=> Dihydrofolate. Dihydrofolate + NADP+ <=> Folate + NADPH + H+ (R02236, EC 1.5.1.3). Catalysed by dihydrofolate reductase: BPIT_19700.

Other genes on the map:
- BPIT_12570: glycine dehydrogenase subunit I [K00282; EC 1.4.4.2]
- BPIT_12550: glycine dehydrogenase subunit II [K00283; EC 1.4.4.2]
- BPIT_18890: dihydrolipoyl dehydrogenase [K00382; EC 1.8.1.4]
- BPIT_03630: glycine cleavage complex protein [K02437]
- BPIT_04360: glycine cleavage system protein H [K02437]
- BPIT_17040: H-protein of the glycine cleavage system [K02437]

Modules complete in this genome:
- C1-unit interconversion, prokaryotes (M00140)
- Glycine cleavage system (M00621)
